Cysteine biosynthesis in Reinekea forsetii Hel1 31 D35

Genome GCF_002795845.1 (Gammaproteobacteria); 6 of 8 orthologous groups present.

- CysN, Sulfate adenylyltransferase large subunit (COG2895; EC 2.7.7.4): REIFOR_RS11840 (WP_100257756.1, 540 aa)
- CysH, Phosphoadenylyl sulfate (PAPS) reductase (COG0175; EC 1.8.4.8): REIFOR_RS08510 (WP_100257150.1, 237 aa), REIFOR_RS11835 (WP_100258770.1, 302 aa)
- CysJ, Sulfite reductase alpha subunit (flavoprotein) (COG0369; EC 1.8.1.2): REIFOR_RS08905 (WP_100257223.1, 729 aa)
- CysI, Sulfite reductase beta subunit (hemoprotein) (COG0155; EC 1.8.1.2): REIFOR_RS08440 (WP_100257139.1, 553 aa)
- CysE, Serine acetyltransferase (COG1045; EC 2.3.1.30): REIFOR_RS06765 (WP_100256837.1, 259 aa), REIFOR_RS10305 (WP_100257478.1, 260 aa)
- CysK, Cysteine synthase (COG0031; EC 2.5.1.47): REIFOR_RS01535 (WP_100255886.1, 311 aa), REIFOR_RS09735 (WP_158524346.1, 326 aa), REIFOR_RS11050 (WP_100257618.1, 297 aa)
Not found in this genome: MET3 (COG2046), CysC (COG0529)
